Organism: Burkholderia dolosa. Proteins placed by automatic annotation (unreviewed entries).

Member: cytochrome-c oxidase (EC 7.1.1.9). Genes: ctaD (I6K02_04635, A0A892I7U4), ctaD (I6K02_26630, A0A892IKN5)
  4 Fe(II)-[cytochrome c] + O2 + 8 H(+)(in) = 4 Fe(III)-[cytochrome c] + 2 H2O + 4 H(+)(out) [RHEA:11436]

Pathway: oxidative phosphorylation (energy metabolism) in Burkholderia dolosa.
